Organism: Rhinolophus ferrumequinum. Proteins placed by automatic annotation (unreviewed entries).

Sub-pathway: lanosterol from farnesyl diphosphate
Step 1 of 3: squalene synthase (EC 2.5.1.21). Genes: FDFT1 (A0A671FPQ5)
  2 (2E,6E)-farnesyl diphosphate + NADH + H(+) = squalene + 2 diphosphate + NAD(+) [RHEA:32299]
  2 (2E,6E)-farnesyl diphosphate + NADPH + H(+) = squalene + 2 diphosphate + NADP(+) [RHEA:32295]
  presqualene diphosphate + NADPH + H(+) = squalene + diphosphate + NADP(+) [RHEA:22232]
  presqualene diphosphate + NADH + H(+) = squalene + diphosphate + NAD(+) [RHEA:22228]
  2 (2E,6E)-farnesyl diphosphate = presqualene diphosphate + diphosphate [RHEA:22672]
Step 1 of 3: squalene synthase (EC 2.5.1.21). Genes: FDFT1 (A0A671FJQ8)
  2 (2E,6E)-farnesyl diphosphate + NADH + H(+) = squalene + 2 diphosphate + NAD(+) [RHEA:32299]
  2 (2E,6E)-farnesyl diphosphate + NADPH + H(+) = squalene + 2 diphosphate + NADP(+) [RHEA:32295]
  presqualene diphosphate + NADPH + H(+) = squalene + diphosphate + NADP(+) [RHEA:22232]
  2 (2E,6E)-farnesyl diphosphate = presqualene diphosphate + diphosphate [RHEA:22672]
  presqualene diphosphate + NADH + H(+) = squalene + diphosphate + NAD(+) [RHEA:22228]
Step 2 of 3: squalene monooxygenase (EC 1.14.14.17). Genes: SQLE (A0A671FHH7)
  squalene + reduced [NADPH--hemoprotein reductase] + O2 = (S)-2,3-epoxysqualene + oxidized [NADPH--hemoprotein reductase] + H2O + H(+) [RHEA:25282]

Pathway: lanosterol biosynthesis (terpene metabolism) in Rhinolophus ferrumequinum.
